D-ribose degradation in Zymobacter palmae

Class: Carbohydrate metabolism. Proteins placed by automatic annotation (unreviewed entries).

Sub-pathway: D-ribose 5-phosphate from beta-D-ribopyranose
Step 2 of 2: ribokinase (EC 2.7.1.15). Genes: rbsK (ZBT109_1465, A0A348HF23)
  D-ribose + ATP = D-ribose 5-phosphate + ADP + H(+) [RHEA:13697]
